One subsystem of ecYeastGEM_batch (ecModels, model), a genome-scale metabolic model of Saccharomyces cerevisiae S288C: 731 reactions and 29 genes (part 3 of 7).

193. PC (1-16:1, 2-16:1) diacylglycerol (1-18:1, 2-16:1) acyltransferase, ER membrane (No1)
   diglyceride (1-18:1, 2-16:1) [endoplasmic reticulum membrane] + phosphatidylcholine (1-16:1, 2-16:1) [endoplasmic reticulum membrane] + 0.080221 prot_P40345 [cytoplasm] → triglyceride (1-18:1, 2-16:1, 3-16:1) [endoplasmic reticulum membrane] + 1-acylglycerophosphocholine (16:1) [endoplasmic reticulum membrane]
   Genes: LRO1

194. PC (1-18:1, 2-16:1) diacylglycerol (1-18:1, 2-16:1) acyltransferase, ER membrane (reversible) (No1)
   triglyceride (1-18:1, 2-16:1, 3-16:1) [endoplasmic reticulum membrane] + 1-acylglycerophosphocholine (18:1) [endoplasmic reticulum membrane] + 0.080221 prot_P40345 [cytoplasm] → diglyceride (1-18:1, 2-16:1) [endoplasmic reticulum membrane] + phosphatidylcholine (1-18:1, 2-16:1) [endoplasmic reticulum membrane]
   Genes: LRO1

195. PC (1-18:0, 2-16:1) diacylglycerol (1-18:1, 2-16:1) acyltransferase, ER membrane (No1)
   diglyceride (1-18:1, 2-16:1) [endoplasmic reticulum membrane] + phosphatidylcholine (1-18:0, 2-16:1) [endoplasmic reticulum membrane] + 0.080221 prot_P40345 [cytoplasm] → triglyceride (1-18:1, 2-16:1, 3-16:1) [endoplasmic reticulum membrane] + 1-acylglycerophosphocholine (18:0) [endoplasmic reticulum membrane]
   Genes: LRO1

196. PC (1-18:0, 2-18:1) diacylglycerol (1-18:1, 2-16:1) acyltransferase, ER membrane (reversible) (No1)
   triglyceride (1-18:1, 2-16:1, 3-18:1) [endoplasmic reticulum membrane] + 1-acylglycerophosphocholine (18:0) [endoplasmic reticulum membrane] + 0.080221 prot_P40345 [cytoplasm] → diglyceride (1-18:1, 2-16:1) [endoplasmic reticulum membrane] + phosphatidylcholine (1-18:0, 2-18:1) [endoplasmic reticulum membrane]
   Genes: LRO1

197. PC (1-18:1, 2-16:1) diacylglycerol (1-18:1, 2-16:1) acyltransferase, ER membrane (No1)
   diglyceride (1-18:1, 2-16:1) [endoplasmic reticulum membrane] + phosphatidylcholine (1-18:1, 2-16:1) [endoplasmic reticulum membrane] + 0.080221 prot_P40345 [cytoplasm] → triglyceride (1-18:1, 2-16:1, 3-16:1) [endoplasmic reticulum membrane] + 1-acylglycerophosphocholine (18:1) [endoplasmic reticulum membrane]
   Genes: LRO1

198. PC (1-18:1, 2-18:1) diacylglycerol (1-18:1, 2-16:1) acyltransferase, ER membrane (reversible) (No1)
   triglyceride (1-18:1, 2-16:1, 3-18:1) [endoplasmic reticulum membrane] + 1-acylglycerophosphocholine (18:1) [endoplasmic reticulum membrane] + 0.080221 prot_P40345 [cytoplasm] → diglyceride (1-18:1, 2-16:1) [endoplasmic reticulum membrane] + phosphatidylcholine (1-18:1, 2-18:1) [endoplasmic reticulum membrane]
   Genes: LRO1

199. PC (1-16:0, 2-18:1) diacylglycerol (1-18:1, 2-16:1) acyltransferase, ER membrane (No1)
   diglyceride (1-18:1, 2-16:1) [endoplasmic reticulum membrane] + phosphatidylcholine (1-16:0, 2-18:1) [endoplasmic reticulum membrane] + 0.080221 prot_P40345 [cytoplasm] → triglyceride (1-18:1, 2-16:1, 3-18:1) [endoplasmic reticulum membrane] + 1-acylglycerophosphocholine (16:0) [endoplasmic reticulum membrane]
   Genes: LRO1

200. PC (1-16:1, 2-18:1) diacylglycerol (1-18:1, 2-16:1) acyltransferase, ER membrane (reversible) (No1)
   triglyceride (1-18:1, 2-16:1, 3-18:1) [endoplasmic reticulum membrane] + 1-acylglycerophosphocholine (16:1) [endoplasmic reticulum membrane] + 0.080221 prot_P40345 [cytoplasm] → diglyceride (1-18:1, 2-16:1) [endoplasmic reticulum membrane] + phosphatidylcholine (1-16:1, 2-18:1) [endoplasmic reticulum membrane]
   Genes: LRO1

201. PC (1-16:1, 2-18:1) diacylglycerol (1-18:1, 2-16:1) acyltransferase, ER membrane (No1)
   diglyceride (1-18:1, 2-16:1) [endoplasmic reticulum membrane] + phosphatidylcholine (1-16:1, 2-18:1) [endoplasmic reticulum membrane] + 0.080221 prot_P40345 [cytoplasm] → triglyceride (1-18:1, 2-16:1, 3-18:1) [endoplasmic reticulum membrane] + 1-acylglycerophosphocholine (16:1) [endoplasmic reticulum membrane]
   Genes: LRO1

202. PC (1-16:1, 2-16:1) diacylglycerol (1-16:0, 2-18:1) acyltransferase, ER membrane (reversible) (No1)
   triglyceride (1-16:0, 2-18:1, 3-16:1) [endoplasmic reticulum membrane] + 1-acylglycerophosphocholine (16:1) [endoplasmic reticulum membrane] + 0.080221 prot_P40345 [cytoplasm] → diglyceride (1-16:0, 2-18:1) [endoplasmic reticulum membrane] + phosphatidylcholine (1-16:1, 2-16:1) [endoplasmic reticulum membrane]
   Genes: LRO1

203. diacylglycerol acyltransferase (1-16:0, 2-18:1, 3-16:0), ER membrane (arm)
   palmitoyl-CoA + diglyceride (1-16:0, 2-18:1) → pmet_r_2369  (endoplasmic reticulum membrane)
   Genes: ARE1 or ARE2 or DGA1

204. diacylglycerol acyltransferase (1-16:0, 2-18:1, 3-16:0), ER membrane (No1)
   2.69e-08 prot_P25628 [cytoplasm] + pmet_r_2369 [endoplasmic reticulum membrane] → coenzyme A [endoplasmic reticulum membrane] + triglyceride (1-16:0, 2-18:1, 3-16:0) [endoplasmic reticulum membrane]
   Genes: ARE1

205. diacylglycerol acyltransferase (1-16:0, 2-18:1, 3-16:0), ER membrane (No2)
   2.69e-08 prot_P53629 [cytoplasm] + pmet_r_2369 [endoplasmic reticulum membrane] → coenzyme A [endoplasmic reticulum membrane] + triglyceride (1-16:0, 2-18:1, 3-16:0) [endoplasmic reticulum membrane]
   Genes: ARE2

206. diacylglycerol acyltransferase (1-16:0, 2-18:1, 3-16:0), ER membrane (No3)
   0.00030193 prot_Q08650 [cytoplasm] + pmet_r_2369 [endoplasmic reticulum membrane] → coenzyme A [endoplasmic reticulum membrane] + triglyceride (1-16:0, 2-18:1, 3-16:0) [endoplasmic reticulum membrane]
   Genes: DGA1

207. diacylglycerol acyltransferase (1-16:0, 2-18:1, 3-16:1), ER membrane (arm)
   palmitoleoyl-CoA(4-) + diglyceride (1-16:0, 2-18:1) → pmet_r_2377  (endoplasmic reticulum membrane)
   Genes: ARE1 or ARE2 or DGA1

208. diacylglycerol acyltransferase (1-16:0, 2-18:1, 3-16:1), ER membrane (No1)
   2.69e-08 prot_P25628 [cytoplasm] + pmet_r_2377 [endoplasmic reticulum membrane] → coenzyme A [endoplasmic reticulum membrane] + triglyceride (1-16:0, 2-18:1, 3-16:1) [endoplasmic reticulum membrane]
   Genes: ARE1

209. PE (1-16:0, 2-16:1) diacylglycerol (1-16:0, 2-18:1) acyltransferase, ER membrane (reversible) (No1)
   triglyceride (1-16:0, 2-18:1, 3-16:1) [endoplasmic reticulum membrane] + 1-acylglycerophosphoethanolamine (16:0) [endoplasmic reticulum membrane] + 0.080221 prot_P40345 [cytoplasm] → diglyceride (1-16:0, 2-18:1) [endoplasmic reticulum membrane] + phosphatidylethanolamine (1-16:0, 2-16:1) [endoplasmic reticulum membrane]
   Genes: LRO1

210. diacylglycerol acyltransferase (1-16:0, 2-18:1, 3-18:0), ER membrane (arm)
   stearoyl-CoA + diglyceride (1-16:0, 2-18:1) → pmet_r_2385  (endoplasmic reticulum membrane)
   Genes: ARE1 or ARE2 or DGA1

211. diacylglycerol acyltransferase (1-16:0, 2-18:1, 3-18:0), ER membrane (No1)
   2.69e-08 prot_P25628 [cytoplasm] + pmet_r_2385 [endoplasmic reticulum membrane] → coenzyme A [endoplasmic reticulum membrane] + triglyceride (1-16:0, 2-18:1, 3-18:0) [endoplasmic reticulum membrane]
   Genes: ARE1

212. diacylglycerol acyltransferase (1-16:0, 2-18:1, 3-18:0), ER membrane (No2)
   2.69e-08 prot_P53629 [cytoplasm] + pmet_r_2385 [endoplasmic reticulum membrane] → coenzyme A [endoplasmic reticulum membrane] + triglyceride (1-16:0, 2-18:1, 3-18:0) [endoplasmic reticulum membrane]
   Genes: ARE2

213. diacylglycerol acyltransferase (1-16:0, 2-18:1, 3-18:0), ER membrane (No3)
   0.00030193 prot_Q08650 [cytoplasm] + pmet_r_2385 [endoplasmic reticulum membrane] → coenzyme A [endoplasmic reticulum membrane] + triglyceride (1-16:0, 2-18:1, 3-18:0) [endoplasmic reticulum membrane]
   Genes: DGA1

214. diacylglycerol acyltransferase (1-16:0, 2-18:1, 3-18:1), ER membrane (arm)
   oleoyl-CoA + diglyceride (1-16:0, 2-18:1) → pmet_r_2393  (endoplasmic reticulum membrane)
   Genes: ARE1 or ARE2 or DGA1

215. diacylglycerol acyltransferase (1-16:0, 2-18:1, 3-18:1), ER membrane (No1)
   2.69e-08 prot_P25628 [cytoplasm] + pmet_r_2393 [endoplasmic reticulum membrane] → coenzyme A [endoplasmic reticulum membrane] + triglyceride (1-16:0, 2-18:1, 3-18:1) [endoplasmic reticulum membrane]
   Genes: ARE1

216. PE (1-16:0, 2-18:1) diacylglycerol (1-16:0, 2-18:1) acyltransferase, ER membrane (reversible) (No1)
   triglyceride (1-16:0, 2-18:1, 3-18:1) [endoplasmic reticulum membrane] + 1-acylglycerophosphoethanolamine (16:0) [endoplasmic reticulum membrane] + 0.080221 prot_P40345 [cytoplasm] → diglyceride (1-16:0, 2-18:1) [endoplasmic reticulum membrane] + phosphatidylethanolamine (1-16:0, 2-18:1) [endoplasmic reticulum membrane]
   Genes: LRO1

217. PE (1-16:0, 2-16:1) diacylglycerol (1-16:0, 2-18:1) acyltransferase, ER membrane (No1)
   diglyceride (1-16:0, 2-18:1) [endoplasmic reticulum membrane] + phosphatidylethanolamine (1-16:0, 2-16:1) [endoplasmic reticulum membrane] + 0.080221 prot_P40345 [cytoplasm] → triglyceride (1-16:0, 2-18:1, 3-16:1) [endoplasmic reticulum membrane] + 1-acylglycerophosphoethanolamine (16:0) [endoplasmic reticulum membrane]
   Genes: LRO1

218. PE (1-16:1, 2-16:1) diacylglycerol (1-16:0, 2-18:1) acyltransferase, ER membrane (reversible) (No1)
   triglyceride (1-16:0, 2-18:1, 3-16:1) [endoplasmic reticulum membrane] + 1-acylglycerophosphoethanolamine (16:1) [endoplasmic reticulum membrane] + 0.080221 prot_P40345 [cytoplasm] → diglyceride (1-16:0, 2-18:1) [endoplasmic reticulum membrane] + phosphatidylethanolamine (1-16:1, 2-16:1) [endoplasmic reticulum membrane]
   Genes: LRO1

219. PE (1-16:1, 2-16:1) diacylglycerol (1-16:0, 2-18:1) acyltransferase, ER membrane (No1)
   diglyceride (1-16:0, 2-18:1) [endoplasmic reticulum membrane] + phosphatidylethanolamine (1-16:1, 2-16:1) [endoplasmic reticulum membrane] + 0.080221 prot_P40345 [cytoplasm] → triglyceride (1-16:0, 2-18:1, 3-16:1) [endoplasmic reticulum membrane] + 1-acylglycerophosphoethanolamine (16:1) [endoplasmic reticulum membrane]
   Genes: LRO1

220. PE (1-18:0, 2-16:1) diacylglycerol (1-16:0, 2-18:1) acyltransferase, ER membrane (reversible) (No1)
   triglyceride (1-16:0, 2-18:1, 3-16:1) [endoplasmic reticulum membrane] + 1-acylglycerophosphoethanolamine (18:0) [endoplasmic reticulum membrane] + 0.080221 prot_P40345 [cytoplasm] → diglyceride (1-16:0, 2-18:1) [endoplasmic reticulum membrane] + phosphatidylethanolamine (1-18:0, 2-16:1) [endoplasmic reticulum membrane]
   Genes: LRO1

221. PE (1-18:0, 2-16:1) diacylglycerol (1-16:0, 2-18:1) acyltransferase, ER membrane (No1)
   diglyceride (1-16:0, 2-18:1) [endoplasmic reticulum membrane] + phosphatidylethanolamine (1-18:0, 2-16:1) [endoplasmic reticulum membrane] + 0.080221 prot_P40345 [cytoplasm] → triglyceride (1-16:0, 2-18:1, 3-16:1) [endoplasmic reticulum membrane] + 1-acylglycerophosphoethanolamine (18:0) [endoplasmic reticulum membrane]
   Genes: LRO1

222. PE (1-18:1, 2-16:1) diacylglycerol (1-16:0, 2-18:1) acyltransferase, ER membrane (reversible) (No1)
   triglyceride (1-16:0, 2-18:1, 3-16:1) [endoplasmic reticulum membrane] + 1-acylglycerophosphoethanolamine (18:1) [endoplasmic reticulum membrane] + 0.080221 prot_P40345 [cytoplasm] → diglyceride (1-16:0, 2-18:1) [endoplasmic reticulum membrane] + phosphatidylethanolamine (1-18:1, 2-16:1) [endoplasmic reticulum membrane]
   Genes: LRO1

223. PE (1-18:1, 2-16:1) diacylglycerol (1-16:0, 2-18:1) acyltransferase, ER membrane (No1)
   diglyceride (1-16:0, 2-18:1) [endoplasmic reticulum membrane] + phosphatidylethanolamine (1-18:1, 2-16:1) [endoplasmic reticulum membrane] + 0.080221 prot_P40345 [cytoplasm] → triglyceride (1-16:0, 2-18:1, 3-16:1) [endoplasmic reticulum membrane] + 1-acylglycerophosphoethanolamine (18:1) [endoplasmic reticulum membrane]
   Genes: LRO1

224. PC (1-16:0, 2-16:1) diacylglycerol (1-16:0, 2-18:1) acyltransferase, ER membrane (reversible) (No1)
   triglyceride (1-16:0, 2-18:1, 3-16:1) [endoplasmic reticulum membrane] + 1-acylglycerophosphocholine (16:0) [endoplasmic reticulum membrane] + 0.080221 prot_P40345 [cytoplasm] → diglyceride (1-16:0, 2-18:1) [endoplasmic reticulum membrane] + phosphatidylcholine (1-16:0, 2-16:1) [endoplasmic reticulum membrane]
   Genes: LRO1

225. PE (1-16:0, 2-18:1) diacylglycerol (1-16:0, 2-18:1) acyltransferase, ER membrane (No1)
   diglyceride (1-16:0, 2-18:1) [endoplasmic reticulum membrane] + phosphatidylethanolamine (1-16:0, 2-18:1) [endoplasmic reticulum membrane] + 0.080221 prot_P40345 [cytoplasm] → triglyceride (1-16:0, 2-18:1, 3-18:1) [endoplasmic reticulum membrane] + 1-acylglycerophosphoethanolamine (16:0) [endoplasmic reticulum membrane]
   Genes: LRO1

226. PE (1-16:1, 2-18:1) diacylglycerol (1-16:0, 2-18:1) acyltransferase, ER membrane (reversible) (No1)
   triglyceride (1-16:0, 2-18:1, 3-18:1) [endoplasmic reticulum membrane] + 1-acylglycerophosphoethanolamine (16:1) [endoplasmic reticulum membrane] + 0.080221 prot_P40345 [cytoplasm] → diglyceride (1-16:0, 2-18:1) [endoplasmic reticulum membrane] + phosphatidylethanolamine (1-16:1, 2-18:1) [endoplasmic reticulum membrane]
   Genes: LRO1

227. PE (1-16:1, 2-18:1) diacylglycerol (1-16:0, 2-18:1) acyltransferase, ER membrane (No1)
   diglyceride (1-16:0, 2-18:1) [endoplasmic reticulum membrane] + phosphatidylethanolamine (1-16:1, 2-18:1) [endoplasmic reticulum membrane] + 0.080221 prot_P40345 [cytoplasm] → triglyceride (1-16:0, 2-18:1, 3-18:1) [endoplasmic reticulum membrane] + 1-acylglycerophosphoethanolamine (16:1) [endoplasmic reticulum membrane]
   Genes: LRO1

228. PE (1-18:0, 2-18:1) diacylglycerol (1-16:0, 2-18:1) acyltransferase, ER membrane (reversible) (No1)
   triglyceride (1-16:0, 2-18:1, 3-18:1) [endoplasmic reticulum membrane] + 1-acylglycerophosphoethanolamine (18:0) [endoplasmic reticulum membrane] + 0.080221 prot_P40345 [cytoplasm] → diglyceride (1-16:0, 2-18:1) [endoplasmic reticulum membrane] + phosphatidylethanolamine (1-18:0, 2-18:1) [endoplasmic reticulum membrane]
   Genes: LRO1

229. PE (1-18:0, 2-18:1) diacylglycerol (1-16:0, 2-18:1) acyltransferase, ER membrane (No1)
   diglyceride (1-16:0, 2-18:1) [endoplasmic reticulum membrane] + phosphatidylethanolamine (1-18:0, 2-18:1) [endoplasmic reticulum membrane] + 0.080221 prot_P40345 [cytoplasm] → triglyceride (1-16:0, 2-18:1, 3-18:1) [endoplasmic reticulum membrane] + 1-acylglycerophosphoethanolamine (18:0) [endoplasmic reticulum membrane]
   Genes: LRO1

230. PE (1-18:1, 2-18:1) diacylglycerol (1-16:0, 2-18:1) acyltransferase, ER membrane (reversible) (No1)
   triglyceride (1-16:0, 2-18:1, 3-18:1) [endoplasmic reticulum membrane] + 1-acylglycerophosphoethanolamine (18:1) [endoplasmic reticulum membrane] + 0.080221 prot_P40345 [cytoplasm] → diglyceride (1-16:0, 2-18:1) [endoplasmic reticulum membrane] + phosphatidylethanolamine (1-18:1, 2-18:1) [endoplasmic reticulum membrane]
   Genes: LRO1

231. PE (1-18:1, 2-18:1) diacylglycerol (1-16:0, 2-18:1) acyltransferase, ER membrane (No1)
   diglyceride (1-16:0, 2-18:1) [endoplasmic reticulum membrane] + phosphatidylethanolamine (1-18:1, 2-18:1) [endoplasmic reticulum membrane] + 0.080221 prot_P40345 [cytoplasm] → triglyceride (1-16:0, 2-18:1, 3-18:1) [endoplasmic reticulum membrane] + 1-acylglycerophosphoethanolamine (18:1) [endoplasmic reticulum membrane]
   Genes: LRO1

232. PC (1-16:0, 2-18:1) diacylglycerol (1-16:0, 2-18:1) acyltransferase, ER membrane (reversible) (No1)
   triglyceride (1-16:0, 2-18:1, 3-18:1) [endoplasmic reticulum membrane] + 1-acylglycerophosphocholine (16:0) [endoplasmic reticulum membrane] + 0.080221 prot_P40345 [cytoplasm] → diglyceride (1-16:0, 2-18:1) [endoplasmic reticulum membrane] + phosphatidylcholine (1-16:0, 2-18:1) [endoplasmic reticulum membrane]
   Genes: LRO1

233. PC (1-16:0, 2-16:1) diacylglycerol (1-16:0, 2-18:1) acyltransferase, ER membrane (No1)
   diglyceride (1-16:0, 2-18:1) [endoplasmic reticulum membrane] + phosphatidylcholine (1-16:0, 2-16:1) [endoplasmic reticulum membrane] + 0.080221 prot_P40345 [cytoplasm] → triglyceride (1-16:0, 2-18:1, 3-16:1) [endoplasmic reticulum membrane] + 1-acylglycerophosphocholine (16:0) [endoplasmic reticulum membrane]
   Genes: LRO1

234. PC (1-18:0, 2-16:1) diacylglycerol (1-16:0, 2-18:1) acyltransferase, ER membrane (reversible) (No1)
   triglyceride (1-16:0, 2-18:1, 3-16:1) [endoplasmic reticulum membrane] + 1-acylglycerophosphocholine (18:0) [endoplasmic reticulum membrane] + 0.080221 prot_P40345 [cytoplasm] → diglyceride (1-16:0, 2-18:1) [endoplasmic reticulum membrane] + phosphatidylcholine (1-18:0, 2-16:1) [endoplasmic reticulum membrane]
   Genes: LRO1

235. PC (1-16:1, 2-16:1) diacylglycerol (1-16:0, 2-18:1) acyltransferase, ER membrane (No1)
   diglyceride (1-16:0, 2-18:1) [endoplasmic reticulum membrane] + phosphatidylcholine (1-16:1, 2-16:1) [endoplasmic reticulum membrane] + 0.080221 prot_P40345 [cytoplasm] → triglyceride (1-16:0, 2-18:1, 3-16:1) [endoplasmic reticulum membrane] + 1-acylglycerophosphocholine (16:1) [endoplasmic reticulum membrane]
   Genes: LRO1

236. PC (1-18:1, 2-16:1) diacylglycerol (1-16:0, 2-18:1) acyltransferase, ER membrane (reversible) (No1)
   triglyceride (1-16:0, 2-18:1, 3-16:1) [endoplasmic reticulum membrane] + 1-acylglycerophosphocholine (18:1) [endoplasmic reticulum membrane] + 0.080221 prot_P40345 [cytoplasm] → diglyceride (1-16:0, 2-18:1) [endoplasmic reticulum membrane] + phosphatidylcholine (1-18:1, 2-16:1) [endoplasmic reticulum membrane]
   Genes: LRO1

237. PC (1-18:0, 2-16:1) diacylglycerol (1-16:0, 2-18:1) acyltransferase, ER membrane (No1)
   diglyceride (1-16:0, 2-18:1) [endoplasmic reticulum membrane] + phosphatidylcholine (1-18:0, 2-16:1) [endoplasmic reticulum membrane] + 0.080221 prot_P40345 [cytoplasm] → triglyceride (1-16:0, 2-18:1, 3-16:1) [endoplasmic reticulum membrane] + 1-acylglycerophosphocholine (18:0) [endoplasmic reticulum membrane]
   Genes: LRO1

238. PC (1-18:0, 2-18:1) diacylglycerol (1-16:0, 2-18:1) acyltransferase, ER membrane (reversible) (No1)
   triglyceride (1-16:0, 2-18:1, 3-18:1) [endoplasmic reticulum membrane] + 1-acylglycerophosphocholine (18:0) [endoplasmic reticulum membrane] + 0.080221 prot_P40345 [cytoplasm] → diglyceride (1-16:0, 2-18:1) [endoplasmic reticulum membrane] + phosphatidylcholine (1-18:0, 2-18:1) [endoplasmic reticulum membrane]
   Genes: LRO1

239. PC (1-18:1, 2-16:1) diacylglycerol (1-16:0, 2-18:1) acyltransferase, ER membrane (No1)
   diglyceride (1-16:0, 2-18:1) [endoplasmic reticulum membrane] + phosphatidylcholine (1-18:1, 2-16:1) [endoplasmic reticulum membrane] + 0.080221 prot_P40345 [cytoplasm] → triglyceride (1-16:0, 2-18:1, 3-16:1) [endoplasmic reticulum membrane] + 1-acylglycerophosphocholine (18:1) [endoplasmic reticulum membrane]
   Genes: LRO1

240. PC (1-18:1, 2-18:1) diacylglycerol (1-16:0, 2-18:1) acyltransferase, ER membrane (reversible) (No1)
   triglyceride (1-16:0, 2-18:1, 3-18:1) [endoplasmic reticulum membrane] + 1-acylglycerophosphocholine (18:1) [endoplasmic reticulum membrane] + 0.080221 prot_P40345 [cytoplasm] → diglyceride (1-16:0, 2-18:1) [endoplasmic reticulum membrane] + phosphatidylcholine (1-18:1, 2-18:1) [endoplasmic reticulum membrane]
   Genes: LRO1

241. PC (1-16:0, 2-18:1) diacylglycerol (1-16:0, 2-18:1) acyltransferase, ER membrane (No1)
   diglyceride (1-16:0, 2-18:1) [endoplasmic reticulum membrane] + phosphatidylcholine (1-16:0, 2-18:1) [endoplasmic reticulum membrane] + 0.080221 prot_P40345 [cytoplasm] → triglyceride (1-16:0, 2-18:1, 3-18:1) [endoplasmic reticulum membrane] + 1-acylglycerophosphocholine (16:0) [endoplasmic reticulum membrane]
   Genes: LRO1

242. PC (1-16:1, 2-18:1) diacylglycerol (1-16:0, 2-18:1) acyltransferase, ER membrane (reversible) (No1)
   triglyceride (1-16:0, 2-18:1, 3-18:1) [endoplasmic reticulum membrane] + 1-acylglycerophosphocholine (16:1) [endoplasmic reticulum membrane] + 0.080221 prot_P40345 [cytoplasm] → diglyceride (1-16:0, 2-18:1) [endoplasmic reticulum membrane] + phosphatidylcholine (1-16:1, 2-18:1) [endoplasmic reticulum membrane]
   Genes: LRO1

243. PC (1-16:1, 2-18:1) diacylglycerol (1-16:0, 2-18:1) acyltransferase, ER membrane (No1)
   diglyceride (1-16:0, 2-18:1) [endoplasmic reticulum membrane] + phosphatidylcholine (1-16:1, 2-18:1) [endoplasmic reticulum membrane] + 0.080221 prot_P40345 [cytoplasm] → triglyceride (1-16:0, 2-18:1, 3-18:1) [endoplasmic reticulum membrane] + 1-acylglycerophosphocholine (16:1) [endoplasmic reticulum membrane]
   Genes: LRO1

244. PC (1-16:1, 2-16:1) diacylglycerol (1-16:1, 2-18:1) acyltransferase, ER membrane (reversible) (No1)
   triglyceride (1-16:1, 2-18:1, 3-16:1) [endoplasmic reticulum membrane] + 1-acylglycerophosphocholine (16:1) [endoplasmic reticulum membrane] + 0.080221 prot_P40345 [cytoplasm] → diglyceride (1-16:1, 2-18:1) [endoplasmic reticulum membrane] + phosphatidylcholine (1-16:1, 2-16:1) [endoplasmic reticulum membrane]
   Genes: LRO1

245. diacylglycerol acyltransferase (1-16:1, 2-18:1, 3-16:0), ER membrane (arm)
   palmitoyl-CoA + diglyceride (1-16:1, 2-18:1) → pmet_r_2371  (endoplasmic reticulum membrane)
   Genes: ARE1 or ARE2 or DGA1

246. diacylglycerol acyltransferase (1-16:1, 2-18:1, 3-16:0), ER membrane (No1)
   2.69e-08 prot_P25628 [cytoplasm] + pmet_r_2371 [endoplasmic reticulum membrane] → coenzyme A [endoplasmic reticulum membrane] + triglyceride (1-16:1, 2-18:1, 3-16:0) [endoplasmic reticulum membrane]
   Genes: ARE1

247. diacylglycerol acyltransferase (1-16:1, 2-18:1, 3-16:0), ER membrane (No2)
   2.69e-08 prot_P53629 [cytoplasm] + pmet_r_2371 [endoplasmic reticulum membrane] → coenzyme A [endoplasmic reticulum membrane] + triglyceride (1-16:1, 2-18:1, 3-16:0) [endoplasmic reticulum membrane]
   Genes: ARE2

248. diacylglycerol acyltransferase (1-16:1, 2-18:1, 3-16:0), ER membrane (No3)
   0.00030193 prot_Q08650 [cytoplasm] + pmet_r_2371 [endoplasmic reticulum membrane] → coenzyme A [endoplasmic reticulum membrane] + triglyceride (1-16:1, 2-18:1, 3-16:0) [endoplasmic reticulum membrane]
   Genes: DGA1

249. diacylglycerol acyltransferase (1-16:1, 2-18:1, 3-16:1), ER membrane (arm)
   palmitoleoyl-CoA(4-) + diglyceride (1-16:1, 2-18:1) → pmet_r_2379  (endoplasmic reticulum membrane)
   Genes: ARE1 or ARE2 or DGA1

250. diacylglycerol acyltransferase (1-16:1, 2-18:1, 3-16:1), ER membrane (No1)
   2.69e-08 prot_P25628 [cytoplasm] + pmet_r_2379 [endoplasmic reticulum membrane] → coenzyme A [endoplasmic reticulum membrane] + triglyceride (1-16:1, 2-18:1, 3-16:1) [endoplasmic reticulum membrane]
   Genes: ARE1

251. PE (1-16:0, 2-16:1) diacylglycerol (1-16:1, 2-18:1) acyltransferase, ER membrane (reversible) (No1)
   triglyceride (1-16:1, 2-18:1, 3-16:1) [endoplasmic reticulum membrane] + 1-acylglycerophosphoethanolamine (16:0) [endoplasmic reticulum membrane] + 0.080221 prot_P40345 [cytoplasm] → diglyceride (1-16:1, 2-18:1) [endoplasmic reticulum membrane] + phosphatidylethanolamine (1-16:0, 2-16:1) [endoplasmic reticulum membrane]
   Genes: LRO1

252. diacylglycerol acyltransferase (1-16:1, 2-18:1, 3-18:0), ER membrane (arm)
   stearoyl-CoA + diglyceride (1-16:1, 2-18:1) → pmet_r_2387  (endoplasmic reticulum membrane)
   Genes: ARE1 or ARE2 or DGA1

253. diacylglycerol acyltransferase (1-16:1, 2-18:1, 3-18:0), ER membrane (No1)
   2.69e-08 prot_P25628 [cytoplasm] + pmet_r_2387 [endoplasmic reticulum membrane] → coenzyme A [endoplasmic reticulum membrane] + triglyceride (1-16:1, 2-18:1, 3-18:0) [endoplasmic reticulum membrane]
   Genes: ARE1

254. diacylglycerol acyltransferase (1-16:1, 2-18:1, 3-18:0), ER membrane (No2)
   2.69e-08 prot_P53629 [cytoplasm] + pmet_r_2387 [endoplasmic reticulum membrane] → coenzyme A [endoplasmic reticulum membrane] + triglyceride (1-16:1, 2-18:1, 3-18:0) [endoplasmic reticulum membrane]
   Genes: ARE2

255. diacylglycerol acyltransferase (1-16:1, 2-18:1, 3-18:0), ER membrane (No3)
   0.00030193 prot_Q08650 [cytoplasm] + pmet_r_2387 [endoplasmic reticulum membrane] → coenzyme A [endoplasmic reticulum membrane] + triglyceride (1-16:1, 2-18:1, 3-18:0) [endoplasmic reticulum membrane]
   Genes: DGA1

256. diacylglycerol acyltransferase (1-16:1, 2-18:1, 3-18:1), ER membrane (arm)
   oleoyl-CoA + diglyceride (1-16:1, 2-18:1) → pmet_r_2395  (endoplasmic reticulum membrane)
   Genes: ARE1 or ARE2 or DGA1

257. diacylglycerol acyltransferase (1-16:1, 2-18:1, 3-18:1), ER membrane (No1)
   2.69e-08 prot_P25628 [cytoplasm] + pmet_r_2395 [endoplasmic reticulum membrane] → coenzyme A [endoplasmic reticulum membrane] + triglyceride (1-16:1, 2-18:1, 3-18:1) [endoplasmic reticulum membrane]
   Genes: ARE1

258. PE (1-16:0, 2-18:1) diacylglycerol (1-16:1, 2-18:1) acyltransferase, ER membrane (reversible) (No1)
   triglyceride (1-16:1, 2-18:1, 3-18:1) [endoplasmic reticulum membrane] + 1-acylglycerophosphoethanolamine (16:0) [endoplasmic reticulum membrane] + 0.080221 prot_P40345 [cytoplasm] → diglyceride (1-16:1, 2-18:1) [endoplasmic reticulum membrane] + phosphatidylethanolamine (1-16:0, 2-18:1) [endoplasmic reticulum membrane]
   Genes: LRO1

259. PE (1-16:0, 2-16:1) diacylglycerol (1-16:1, 2-18:1) acyltransferase, ER membrane (No1)
   diglyceride (1-16:1, 2-18:1) [endoplasmic reticulum membrane] + phosphatidylethanolamine (1-16:0, 2-16:1) [endoplasmic reticulum membrane] + 0.080221 prot_P40345 [cytoplasm] → triglyceride (1-16:1, 2-18:1, 3-16:1) [endoplasmic reticulum membrane] + 1-acylglycerophosphoethanolamine (16:0) [endoplasmic reticulum membrane]
   Genes: LRO1

260. PE (1-16:1, 2-16:1) diacylglycerol (1-16:1, 2-18:1) acyltransferase, ER membrane (reversible) (No1)
   triglyceride (1-16:1, 2-18:1, 3-16:1) [endoplasmic reticulum membrane] + 1-acylglycerophosphoethanolamine (16:1) [endoplasmic reticulum membrane] + 0.080221 prot_P40345 [cytoplasm] → diglyceride (1-16:1, 2-18:1) [endoplasmic reticulum membrane] + phosphatidylethanolamine (1-16:1, 2-16:1) [endoplasmic reticulum membrane]
   Genes: LRO1

261. PE (1-16:1, 2-16:1) diacylglycerol (1-16:1, 2-18:1) acyltransferase, ER membrane (No1)
   diglyceride (1-16:1, 2-18:1) [endoplasmic reticulum membrane] + phosphatidylethanolamine (1-16:1, 2-16:1) [endoplasmic reticulum membrane] + 0.080221 prot_P40345 [cytoplasm] → triglyceride (1-16:1, 2-18:1, 3-16:1) [endoplasmic reticulum membrane] + 1-acylglycerophosphoethanolamine (16:1) [endoplasmic reticulum membrane]
   Genes: LRO1

262. PE (1-18:0, 2-16:1) diacylglycerol (1-16:1, 2-18:1) acyltransferase, ER membrane (reversible) (No1)
   triglyceride (1-16:1, 2-18:1, 3-16:1) [endoplasmic reticulum membrane] + 1-acylglycerophosphoethanolamine (18:0) [endoplasmic reticulum membrane] + 0.080221 prot_P40345 [cytoplasm] → diglyceride (1-16:1, 2-18:1) [endoplasmic reticulum membrane] + phosphatidylethanolamine (1-18:0, 2-16:1) [endoplasmic reticulum membrane]
   Genes: LRO1

263. PE (1-18:0, 2-16:1) diacylglycerol (1-16:1, 2-18:1) acyltransferase, ER membrane (No1)
   diglyceride (1-16:1, 2-18:1) [endoplasmic reticulum membrane] + phosphatidylethanolamine (1-18:0, 2-16:1) [endoplasmic reticulum membrane] + 0.080221 prot_P40345 [cytoplasm] → triglyceride (1-16:1, 2-18:1, 3-16:1) [endoplasmic reticulum membrane] + 1-acylglycerophosphoethanolamine (18:0) [endoplasmic reticulum membrane]
   Genes: LRO1

264. PE (1-18:1, 2-16:1) diacylglycerol (1-16:1, 2-18:1) acyltransferase, ER membrane (reversible) (No1)
   triglyceride (1-16:1, 2-18:1, 3-16:1) [endoplasmic reticulum membrane] + 1-acylglycerophosphoethanolamine (18:1) [endoplasmic reticulum membrane] + 0.080221 prot_P40345 [cytoplasm] → diglyceride (1-16:1, 2-18:1) [endoplasmic reticulum membrane] + phosphatidylethanolamine (1-18:1, 2-16:1) [endoplasmic reticulum membrane]
   Genes: LRO1

265. PE (1-18:1, 2-16:1) diacylglycerol (1-16:1, 2-18:1) acyltransferase, ER membrane (No1)
   diglyceride (1-16:1, 2-18:1) [endoplasmic reticulum membrane] + phosphatidylethanolamine (1-18:1, 2-16:1) [endoplasmic reticulum membrane] + 0.080221 prot_P40345 [cytoplasm] → triglyceride (1-16:1, 2-18:1, 3-16:1) [endoplasmic reticulum membrane] + 1-acylglycerophosphoethanolamine (18:1) [endoplasmic reticulum membrane]
   Genes: LRO1

266. PC (1-16:0, 2-16:1) diacylglycerol (1-16:1, 2-18:1) acyltransferase, ER membrane (reversible) (No1)
   triglyceride (1-16:1, 2-18:1, 3-16:1) [endoplasmic reticulum membrane] + 1-acylglycerophosphocholine (16:0) [endoplasmic reticulum membrane] + 0.080221 prot_P40345 [cytoplasm] → diglyceride (1-16:1, 2-18:1) [endoplasmic reticulum membrane] + phosphatidylcholine (1-16:0, 2-16:1) [endoplasmic reticulum membrane]
   Genes: LRO1

267. PE (1-16:0, 2-18:1) diacylglycerol (1-16:1, 2-18:1) acyltransferase, ER membrane (No1)
   diglyceride (1-16:1, 2-18:1) [endoplasmic reticulum membrane] + phosphatidylethanolamine (1-16:0, 2-18:1) [endoplasmic reticulum membrane] + 0.080221 prot_P40345 [cytoplasm] → triglyceride (1-16:1, 2-18:1, 3-18:1) [endoplasmic reticulum membrane] + 1-acylglycerophosphoethanolamine (16:0) [endoplasmic reticulum membrane]
   Genes: LRO1

268. PE (1-16:1, 2-18:1) diacylglycerol (1-16:1, 2-18:1) acyltransferase, ER membrane (reversible) (No1)
   triglyceride (1-16:1, 2-18:1, 3-18:1) [endoplasmic reticulum membrane] + 1-acylglycerophosphoethanolamine (16:1) [endoplasmic reticulum membrane] + 0.080221 prot_P40345 [cytoplasm] → diglyceride (1-16:1, 2-18:1) [endoplasmic reticulum membrane] + phosphatidylethanolamine (1-16:1, 2-18:1) [endoplasmic reticulum membrane]
   Genes: LRO1

269. PE (1-16:1, 2-18:1) diacylglycerol (1-16:1, 2-18:1) acyltransferase, ER membrane (No1)
   diglyceride (1-16:1, 2-18:1) [endoplasmic reticulum membrane] + phosphatidylethanolamine (1-16:1, 2-18:1) [endoplasmic reticulum membrane] + 0.080221 prot_P40345 [cytoplasm] → triglyceride (1-16:1, 2-18:1, 3-18:1) [endoplasmic reticulum membrane] + 1-acylglycerophosphoethanolamine (16:1) [endoplasmic reticulum membrane]
   Genes: LRO1

270. PE (1-18:0, 2-18:1) diacylglycerol (1-16:1, 2-18:1) acyltransferase, ER membrane (reversible) (No1)
   triglyceride (1-16:1, 2-18:1, 3-18:1) [endoplasmic reticulum membrane] + 1-acylglycerophosphoethanolamine (18:0) [endoplasmic reticulum membrane] + 0.080221 prot_P40345 [cytoplasm] → diglyceride (1-16:1, 2-18:1) [endoplasmic reticulum membrane] + phosphatidylethanolamine (1-18:0, 2-18:1) [endoplasmic reticulum membrane]
   Genes: LRO1

271. PE (1-18:0, 2-18:1) diacylglycerol (1-16:1, 2-18:1) acyltransferase, ER membrane (No1)
   diglyceride (1-16:1, 2-18:1) [endoplasmic reticulum membrane] + phosphatidylethanolamine (1-18:0, 2-18:1) [endoplasmic reticulum membrane] + 0.080221 prot_P40345 [cytoplasm] → triglyceride (1-16:1, 2-18:1, 3-18:1) [endoplasmic reticulum membrane] + 1-acylglycerophosphoethanolamine (18:0) [endoplasmic reticulum membrane]
   Genes: LRO1

272. PE (1-18:1, 2-18:1) diacylglycerol (1-16:1, 2-18:1) acyltransferase, ER membrane (reversible) (No1)
   triglyceride (1-16:1, 2-18:1, 3-18:1) [endoplasmic reticulum membrane] + 1-acylglycerophosphoethanolamine (18:1) [endoplasmic reticulum membrane] + 0.080221 prot_P40345 [cytoplasm] → diglyceride (1-16:1, 2-18:1) [endoplasmic reticulum membrane] + phosphatidylethanolamine (1-18:1, 2-18:1) [endoplasmic reticulum membrane]
   Genes: LRO1

273. PE (1-18:1, 2-18:1) diacylglycerol (1-16:1, 2-18:1) acyltransferase, ER membrane (No1)
   diglyceride (1-16:1, 2-18:1) [endoplasmic reticulum membrane] + phosphatidylethanolamine (1-18:1, 2-18:1) [endoplasmic reticulum membrane] + 0.080221 prot_P40345 [cytoplasm] → triglyceride (1-16:1, 2-18:1, 3-18:1) [endoplasmic reticulum membrane] + 1-acylglycerophosphoethanolamine (18:1) [endoplasmic reticulum membrane]
   Genes: LRO1

274. PC (1-16:0, 2-18:1) diacylglycerol (1-16:1, 2-18:1) acyltransferase, ER membrane (reversible) (No1)
   triglyceride (1-16:1, 2-18:1, 3-18:1) [endoplasmic reticulum membrane] + 1-acylglycerophosphocholine (16:0) [endoplasmic reticulum membrane] + 0.080221 prot_P40345 [cytoplasm] → diglyceride (1-16:1, 2-18:1) [endoplasmic reticulum membrane] + phosphatidylcholine (1-16:0, 2-18:1) [endoplasmic reticulum membrane]
   Genes: LRO1

275. PC (1-16:0, 2-16:1) diacylglycerol (1-16:1, 2-18:1) acyltransferase, ER membrane (No1)
   diglyceride (1-16:1, 2-18:1) [endoplasmic reticulum membrane] + phosphatidylcholine (1-16:0, 2-16:1) [endoplasmic reticulum membrane] + 0.080221 prot_P40345 [cytoplasm] → triglyceride (1-16:1, 2-18:1, 3-16:1) [endoplasmic reticulum membrane] + 1-acylglycerophosphocholine (16:0) [endoplasmic reticulum membrane]
   Genes: LRO1

276. PC (1-18:0, 2-16:1) diacylglycerol (1-16:1, 2-18:1) acyltransferase, ER membrane (reversible) (No1)
   triglyceride (1-16:1, 2-18:1, 3-16:1) [endoplasmic reticulum membrane] + 1-acylglycerophosphocholine (18:0) [endoplasmic reticulum membrane] + 0.080221 prot_P40345 [cytoplasm] → diglyceride (1-16:1, 2-18:1) [endoplasmic reticulum membrane] + phosphatidylcholine (1-18:0, 2-16:1) [endoplasmic reticulum membrane]
   Genes: LRO1

277. PC (1-16:1, 2-16:1) diacylglycerol (1-16:1, 2-18:1) acyltransferase, ER membrane (No1)
   diglyceride (1-16:1, 2-18:1) [endoplasmic reticulum membrane] + phosphatidylcholine (1-16:1, 2-16:1) [endoplasmic reticulum membrane] + 0.080221 prot_P40345 [cytoplasm] → triglyceride (1-16:1, 2-18:1, 3-16:1) [endoplasmic reticulum membrane] + 1-acylglycerophosphocholine (16:1) [endoplasmic reticulum membrane]
   Genes: LRO1

278. PC (1-18:1, 2-16:1) diacylglycerol (1-16:1, 2-18:1) acyltransferase, ER membrane (reversible) (No1)
   triglyceride (1-16:1, 2-18:1, 3-16:1) [endoplasmic reticulum membrane] + 1-acylglycerophosphocholine (18:1) [endoplasmic reticulum membrane] + 0.080221 prot_P40345 [cytoplasm] → diglyceride (1-16:1, 2-18:1) [endoplasmic reticulum membrane] + phosphatidylcholine (1-18:1, 2-16:1) [endoplasmic reticulum membrane]
   Genes: LRO1

279. PC (1-18:0, 2-16:1) diacylglycerol (1-16:1, 2-18:1) acyltransferase, ER membrane (No1)
   diglyceride (1-16:1, 2-18:1) [endoplasmic reticulum membrane] + phosphatidylcholine (1-18:0, 2-16:1) [endoplasmic reticulum membrane] + 0.080221 prot_P40345 [cytoplasm] → triglyceride (1-16:1, 2-18:1, 3-16:1) [endoplasmic reticulum membrane] + 1-acylglycerophosphocholine (18:0) [endoplasmic reticulum membrane]
   Genes: LRO1

Subsystem: Glycerolipid metabolism